Organism: Brassica rapa FPsc
Source: Brapa_fpscCyc enzyme list, placed on PMN pathways by enzyme name (computationally predicted pathway/genome database)

Reactions in order:
1. β-D-fructofuranose 6-phosphate <=> D-mannopyranose 6-phosphate (EC 5.3.1.8)
   enzyme: mannose-6-phosphate isomerase, encoded by Brara.E03572, Brara.B01694, Brara.A03879
2. D-mannopyranose 6-phosphate + NADPH + H+ => NADP+ + D-mannitol 1-phosphate (EC 1.1.1.224)
   enzyme: mannose 6-phosphate reductase, encoded by Brara.I04655
3. H2O + D-mannitol 1-phosphate => phosphate + D-mannitol (EC 3.1.3.22)
   no enzyme is linked to this step in the database

Genes (4): Brara.E03572, Brara.B01694, Brara.A03879, Brara.I04655

This is the pathway mannitol biosynthesis

Identifier: PWY-3881
Pathway class: Alditol Biosynthesis
Evidence in the reference record: computational

Summary (from the reference record of this pathway):
Mannitol, a six carbon polyol, is the most widely distributed sugar alcohol in nature and has been reported in more than 100 species of vascular plants. Mannitol is known as a 'compatible solute' because its accumulation does not interfere with normal metabolism. High compatible solute concentrations prevent loss of water or balance salt accumulation; however protection may also occur at concentrations too low for significant osmotic effects. It has been suggested that sugar alcohols, because of their water-like hydroxyl groups, may mimic the structure of water and maintain an artificial sphere of hydration around macromolecules. They have also been postulated as scavengers of activated oxygen species preventing peroxidation of lipids and resulting cell damage. In plants, mannitol comprises a significant portion of the soluble carbohydrates in many species. Mannitol synthesis occurs simultaneously with either sucrose synthesis or with raffinose saccharide synthesis. To date no plants have been found that only produce mannitol. Mannitol is a major photosynthetic product and form of transportable carbohydrate comprising 10 to 60% of the soluble carbohydrates. Additionally, mannitol-producing plants exhibit a high degree of salt tolerance. In higher plants, mannitol biosynthesis occurs via the isomerization of fructose-6-phosphate to mannose-6-phosphate which is in turn converted to mannitol-1-phosphate by the NADPH-dependent mannose-6-phosphate reductase, M6PR. The final step of conversion of mannitol-1-phosphate to mannitol is irreversible. Interestingly, transgenic Arabidopsis plants overexpressing Apium graveolens M6PR were shown to produce mannitol but also a mannitol-derivative: 1-O-β-D-glucopyranosyl-D-mannitol (GPM), one of two constituents of the industrial sweetener isomalt. Incidentally, these transgenic plants were also shown to have increased salt-tolerance without any observed phenotypical defects.
